L-kynurenine degradation in Ginsengibacter hankyongi

Class: Amino-acid degradation. Proteins placed by automatic annotation (unreviewed entries).

Sub-pathway: L-alanine and anthranilate from L-kynurenine
Step 1 of 1: kynureninase (EC 3.7.1.3). Genes: kynU (FW778_04575, A0A5J5IRT2)
  3-hydroxy-L-kynurenine + H2O = 3-hydroxyanthranilate + L-alanine + H(+) [RHEA:25143]
  L-kynurenine + H2O = anthranilate + L-alanine + H(+) [RHEA:16813]
